Organism: Levilactobacillus hammesii DSM 16381. Proteins placed by automatic annotation (unreviewed entries).

Sub-pathway: L-seryl-tRNA(Sec) from L-serine and tRNA(Sec)
Step 1 of 1: serine--tRNA ligase (EC 6.1.1.11). Genes: serS (FD28_GL000698, A0A0R1URS8)
  tRNA(Sec) + L-serine + ATP = L-seryl-tRNA(Sec) + AMP + diphosphate + H(+) [RHEA:42580]
  tRNA(Ser) + L-serine + ATP = L-seryl-tRNA(Ser) + AMP + diphosphate + H(+) [RHEA:12292]

Pathway: selenocysteinyl-tRNA(Sec) biosynthesis (aminoacyl-trna biosynthesis) in Levilactobacillus hammesii DSM 16381.
